MapMan bin: Cell division > meiotic recombination > meiotic double strand break processing > MRE11-RAD50-NBS1 (MRN) complex
Species: Spirodela polyrhiza
Database: MapMan bin assignment (MapMan store resource 545)
Identifier: 13.3.3.1
Parent bin: Cell division > meiotic recombination > meiotic double strand break processing
Child terms with annotated genes: Cell division > meiotic recombination > meiotic double strand break processing > MRE11-RAD50-NBS1 (MRN) complex > component MRE11 (1); Cell division > meiotic recombination > meiotic double strand break processing > MRE11-RAD50-NBS1 (MRN) complex > component RAD50 (1); Cell division > meiotic recombination > meiotic double strand break processing > MRE11-RAD50-NBS1 (MRN) complex > component NBS1 (1)

Cell division > meiotic recombination > meiotic double strand break processing > MRE11-RAD50-NBS1 (MRN) complex > component MRE11 (1):
spipo14g0057200

Cell division > meiotic recombination > meiotic double strand break processing > MRE11-RAD50-NBS1 (MRN) complex > component RAD50 (1):
spipo4g0048500

Cell division > meiotic recombination > meiotic double strand break processing > MRE11-RAD50-NBS1 (MRN) complex > component NBS1 (1):
spipo1g0044400
